L-threonine biosynthesis in Embleya scabrispora

Class: Amino-acid biosynthesis. Proteins placed by automatic annotation (unreviewed entries).

Sub-pathway: L-threonine from L-aspartate
Step 1 of 5: aspartate kinase (EC 2.7.2.4). Genes: B4N89_44595 (A0A1T3NLG0)
  L-aspartate + ATP = 4-phospho-L-aspartate + ADP [RHEA:23776]
Step 2 of 5: aspartate-semialdehyde dehydrogenase (EC 1.2.1.11). Genes: asd (B4N89_15850, A0A1T3NZZ1)
  L-aspartate 4-semialdehyde + phosphate + NADP(+) = 4-phospho-L-aspartate + NADPH + H(+) [RHEA:24284]
Step 3 of 5: homoserine dehydrogenase (EC 1.1.1.3). Genes: B4N89_09390 (A0A1T3NWA2)
  L-homoserine + NAD(+) = L-aspartate 4-semialdehyde + NADH + H(+) [RHEA:15757]
  L-homoserine + NADP(+) = L-aspartate 4-semialdehyde + NADPH + H(+) [RHEA:15761]
Step 4 of 5: homoserine kinase (EC 2.7.1.39). Genes: thrB (B4N89_09380, A0A1T3NWC7)
  L-homoserine + ATP = O-phospho-L-homoserine + ADP + H(+) [RHEA:13985]
Step 5 of 5: threonine synthase (EC 4.2.3.1). Genes: B4N89_09385 (A0A1T3NWE7)
  O-phospho-L-homoserine + H2O = L-threonine + phosphate [RHEA:10840]
